# Carbohydrate metabolism > nucleotide sugar biosynthesis > UDP-N-acetylglucosamine biosynthesis > de novo biosynthesis > glucosamine 6-phosphate N-acetyltransferase

Organism: Arabidopsis thaliana
Source: MapMan bin assignment (PLAZA 5.0)

Genes assigned to this bin (1):
- GNA1 (glucose-6-phosphate acetyltransferase 1)

Identifier: 3.13.9.1.2
Parent bin: Carbohydrate metabolism > nucleotide sugar biosynthesis > UDP-N-acetylglucosamine biosynthesis > de novo biosynthesis
